One subsystem of Path2Models BMID000000141818, a genome-scale metabolic model of Acinetobacter sp. (strain JCM 1667 / KCTC 23045 / DR1): 46 reactions and 39 genes.
The model assigns no subsystems; reactions are grouped by the KEGG pathway of their KEGG reaction, so a group may be only a fragment of its pathway. Arrows are two-way because the pipeline did not curate directions.

1. L-Glutamate:ammonia ligase (ADP-forming), EC 6.3.1.2
   H(+) + L-glutamine zwitterion + ADP + phosphate <-> NH4(+) + ATP + L-glutamate  (intracellular)
   Genes: glnA [AOLE_05275] or AOLE_RS11400 [AOLE_11355] or AOLE_RS14515 [AOLE_14535]

2. L-glutamate:NAD+ oxidoreductase (deaminating), EC 1.4.1.2, 1.4.1.3, 1.4.1.4
   H2O + NAD(+) + L-glutamate <-> H(+) + NADH(2-) + NH4(+) + 2-oxoglutarate  (intracellular)
   Genes: AOLE_RS01835 [AOLE_01795] or gdhA [AOLE_14205] or gltB [AOLE_01515] or AOLE_RS01570 [AOLE_01520] or AOLE_RS04740 [AOLE_04615]

3. L-Glutamate:NADP+ oxidoreductase (deaminating), EC 1.4.1.13, 1.4.1.2, 1.4.1.3, 1.4.1.4
   H2O + NADP(+) + L-glutamate <-> H(+) + NH4(+) + 2-oxoglutarate + NADPH  (intracellular)
   Genes: AOLE_RS01835 [AOLE_01795] or gdhA [AOLE_14205] or gltB [AOLE_01515] or AOLE_RS01570 [AOLE_01520] or AOLE_RS04740 [AOLE_04615]

4. N2-Acetyl-L-ornithine:2-oxoglutarate aminotransferase, EC 2.6.1.11
   2-oxoglutarate + N(2)-acetyl-L-ornithine zwitterion <-> 2-acetamido-5-oxopentanoate + L-glutamate  (intracellular)
   Genes: AOLE_RS08245 [AOLE_08125]

5. N-acetyl-L-glutamate-5-semialdehyde:NADP+ 5-oxidoreductase (phosphrylating), EC 1.2.1.38
   H(+) + N-acetyl-L-gamma-glutamyl phosphate(3-) + NADPH <-> 2-acetamido-5-oxopentanoate + NADP(+) + phosphate  (intracellular)
   Genes: argC [AOLE_08265]

6. (S)-1-pyrroline-5-carboxylate:NADP+ oxidoreductase, EC 1.5.1.12
   2 H2O + (S)-1-pyrroline-5-carboxylate + NADP(+) <-> H(+) + NADPH + L-glutamate  (intracellular)
   Genes: putA [AOLE_11005]

7. L-Glutamine amidohydrolase, EC 1.4.1.13, 1.4.7.1, 3.5.1.2, 3.5.1.38, 4.3.3.6, 6.3.5.4, 6.3.5.5
   H2O + L-glutamine zwitterion <-> NH4(+) + L-glutamate  (intracellular)
   Genes: AOLE_RS14515 [AOLE_14535] or AOLE_RS11400 [AOLE_11355] or glnA [AOLE_05275]

8. (S)-1-pyrroline-5-carboxylate:NAD+ oxidoreductase, EC 1.5.1.-, 1.5.1.12
   2 H2O + (S)-1-pyrroline-5-carboxylate + NAD(+) <-> H(+) + NADH(2-) + L-glutamate  (intracellular)
   Genes: putA [AOLE_11005]

9. acetyl-CoA:L-glutamate N-acetyltransferase, EC 2.1.4.1, 2.3.1.1
   H(+) + CoA + N-acetyl-L-glutamate(2-) <-> acetyl-CoA(4-) + L-glutamate  (intracellular)
   Genes: argJ [AOLE_16190] or argA [AOLE_19250]

10. acetyl-CoA:putrescine N-acetyltransferase, EC 2.3.1.57
   H(+) + N-acetylputrescinium + CoA <-> putrescine + acetyl-CoA(4-)  (intracellular)
   Genes: AOLE_RS10775 [AOLE_10735]

11. glutamate putrescine ligase, EC 6.3.1.11
   H(+) + gamma-L-glutamylputrescinium(1+) + ADP + phosphate <-> putrescine + ATP + L-glutamate  (intracellular)
   Genes: AOLE_RS06615 [AOLE_06470]

12. N2-Acetyl-L-ornithine:L-glutamate N-acetyltransferase, EC 2.3.1.35
   L-ornithinium(1+) + N-acetyl-L-glutamate(2-) <-> N(2)-acetyl-L-ornithine zwitterion + L-glutamate  (intracellular)
   Genes: argJ [AOLE_16190]

13. N2-Acetyl-L-ornithine amidohydrolase, EC 3.5.1.14, 3.5.1.16
   H2O + N(2)-acetyl-L-ornithine zwitterion <-> L-ornithinium(1+) + acetate  (intracellular)
   Genes: argJ [AOLE_16190]

14. L-ornithine ammonia-lyase (cyclizing; L-proline-forming), EC 4.3.1.12
   L-ornithinium(1+) <-> L-proline + NH4(+)  (intracellular)
   Genes: AOLE_RS05285 [AOLE_05170] or sbnB [AOLE_07115]

15. Urea amidohydrolase, EC 3.5.1.5
   2 H(+) + urea + H2O <-> CO(2) + 2 NH4(+)  (intracellular)
   Genes: ureC [AOLE_14270] or AOLE_RS14260 [AOLE_14275] or ureA [AOLE_14280]

16. N2-succinyl-L-arginine iminohydrolase (decarboxylating), EC 2.6.1.69, 3.5.3.23
   2 H(+) + N(2)-(3-carboxylatopropionyl)-L-arginine(1-) + 2 H2O <-> N(2)-succinyl-L-ornithinate(1-) + CO(2) + 2 NH4(+)  (intracellular)
   Genes: astB [AOLE_01815]

17. urea-1-carboxylate amidohydrolase, EC 3.5.1.54
   3 H(+) + urea-1-carboxylate + H2O <-> 2 CO(2) + 2 NH4(+)  (intracellular)
   Genes: atzF [AOLE_12375]

18. 4-Guanidinobutanamide amidohydrolase, EC 3.5.1.4
   H2O + 4-guanidiniumylbutanamide(1+) <-> 4-guanidinobutanoic acid zwitterion + NH4(+)  (intracellular)
   Genes: AOLE_RS08630 [AOLE_08520]

19. N2-succinyl-L-ornithine:2-oxoglutarate 5-aminotransferase, EC 2.6.1.81
   N(2)-succinyl-L-ornithinate(1-) + 2-oxoglutarate <-> N-succinyl-L-glutamic 5-semialdehyde(2-) + L-glutamate  (intracellular)
   Genes: AOLE_RS01840 [AOLE_01800] or AOLE_RS13885 [AOLE_13890]

20. L-erythro-4-hydroxyglutamate:2-oxoglutarate aminotransferase, EC 2.6.1.1, 2.6.1.23
   2-oxoglutarate + 4-hydroxy-L-glutamate(1-) <-> L-glutamate + D-4-hydroxy-2-oxoglutarate  (intracellular)
   Genes: AOLE_RS04740 [AOLE_04615]

21. D-4-Hydroxy-2-oxoglutarate glyoxylate-lyase, EC 4.1.1.3, 4.1.2.14, 4.1.3.16
   pyruvate + glyoxylate <-> D-4-hydroxy-2-oxoglutarate  (intracellular)
   Genes: eda [AOLE_16990]

22. D-Aspartate:2-oxoglutarate aminotransferase, EC 2.6.1.21
   4-hydroxy-L-glutamate(1-) + oxaloacetate <-> D-4-hydroxy-2-oxoglutarate + D-aspartate(1-)  (intracellular)
   Genes: AOLE_RS04740 [AOLE_04615]

23. N-succinyl-L-glutamate amidohydrolase, EC 3.5.1.96
   succinate(2-) + L-glutamate <-> N-(3-carboxylatopropanoyl)-L-glutamate(3-) + H2O  (intracellular)
   Genes: astE [AOLE_01820]

24. N-succinyl-L-glutamate 5-semialdehyde:NAD+ oxidoreductase, EC 1.2.1.71
   2 H(+) + NADH(2-) + N-(3-carboxylatopropanoyl)-L-glutamate(3-) <-> N-succinyl-L-glutamic 5-semialdehyde(2-) + H2O + NAD(+)  (intracellular)
   Genes: astD [AOLE_01810]

25. L-Proline:NAD+ 5-oxidoreductase, EC 1.5.1.2, 1.5.99.8
   H(+) + H(+) + NADH(2-) + (S)-1-pyrroline-5-carboxylate <-> L-proline + NAD(+)  (intracellular)
   Genes: AOLE_RS13195 [AOLE_13190] or proC [AOLE_16410] or putA [AOLE_11005]

26. trans-4-Hydroxy-L-proline:NAD+ 5-oxidoreductase, EC 1.5.1.12, 1.5.1.2
   H(+) + H(+) + NADH(2-) + 1-pyrroline-3-hydroxy-5-carboxylate <-> NAD(+) + trans-4-hydroxy-L-proline zwitterion  (intracellular)
   Genes: AOLE_RS13195 [AOLE_13190] or proC [AOLE_16410]

27. trans-4-Hydroxy-L-proline:NADP+ 5-oxidoreductase, EC 1.5.1.12, 1.5.1.2
   H(+) + H(+) + NADPH + 1-pyrroline-3-hydroxy-5-carboxylate <-> NADP(+) + trans-4-hydroxy-L-proline zwitterion  (intracellular)
   Genes: AOLE_RS13195 [AOLE_13190] or proC [AOLE_16410]

28. trans-4-Hydroxy-L-proline 2-epimerase, EC 5.1.1.8
   cis-4-hydroxy-D-proline zwitterion <-> trans-4-hydroxy-L-proline zwitterion  (intracellular)
   Genes: AOLE_RS12130 [AOLE_12105]

29. trans-4-Hydroxy-L-proline:(acceptor) oxidoreductase, EC 1.5.-.-, 1.5.1.12, 1.5.99.8
   H(+) + FADH2 + 1-pyrroline-3-hydroxy-5-carboxylate <-> trans-4-hydroxy-L-proline zwitterion + FAD  (intracellular)
   Genes: AOLE_RS13195 [AOLE_13190] or proC [AOLE_16410]

30. L-Proline:NADP+ 5-oxidoreductase, EC 1.5.1.2
   2 H(+) + (S)-1-pyrroline-5-carboxylate + NADPH <-> L-proline + NADP(+)  (intracellular)
   Genes: AOLE_RS13195 [AOLE_13190] or proC [AOLE_16410] or putA [AOLE_11005]

31. L-1-Pyrroline-3-hydroxy-5-carboxylate:NADP+ oxidoreductase, EC 1.5.1.12
   2 H2O + NADP(+) + 1-pyrroline-3-hydroxy-5-carboxylate <-> H(+) + 4-hydroxy-L-glutamate(1-) + NADPH  (intracellular)
   Genes: putA [AOLE_11005]

32. L-1-Pyrroline-3-hydroxy-5-carboxylate:NAD+ oxidoreductase, EC 1.5.1.-, 1.5.1.12
   2 H2O + NAD(+) + 1-pyrroline-3-hydroxy-5-carboxylate <-> H(+) + NADH(2-) + 4-hydroxy-L-glutamate(1-)  (intracellular)
   Genes: putA [AOLE_11005]

33. L-erythro-4-Hydroxyglutamate:NAD+ oxidoreductase, EC 1.5.1.12, 1.5.99.8
   H2O + L-4-hydroxyglutamate semialdehyde + NAD(+) <-> 2 H(+) + NADH(2-) + 4-hydroxy-L-glutamate(1-)  (intracellular)
   Genes: putA [AOLE_11005]

34. L-Glutamate 5-semialdehyde:NAD+ oxidoreductase, EC 1.5.1.12
   H2O + L-glutamic 5-semialdehyde zwitterion + NAD(+) <-> 2 H(+) + NADH(2-) + L-glutamate  (intracellular)
   Genes: putA [AOLE_11005]

35. ATP:L-glutamate 5-phosphotransferase, EC 2.7.2.11
   ATP + L-glutamate <-> L-gamma-glutamyl phosphate(2-) + ADP  (intracellular)
   Genes: proB [AOLE_04670]

36. L-glutamate-5-semialdehyde:NADP+ 5-oxidoreductase (phosphorylating), EC 1.2.1.41
   H(+) + L-gamma-glutamyl phosphate(2-) + NADPH <-> L-glutamic 5-semialdehyde zwitterion + NADP(+) + phosphate  (intracellular)
   Genes: AOLE_RS17000 [AOLE_16975]

37. 4-Aminobutyraldehyde:NAD+ oxidoreductase, EC 1.2.1.3
   H2O + 4-ammoniobutanal + NADP(+) <-> 2 H(+) + 4-aminobutanoate + NADPH  (intracellular)
   Genes: exaC [AOLE_06655]

38. 4-aminobutanal:NAD+ 1-oxidoreductase, EC 1.2.1.-, 1.2.1.19, 1.2.1.3
   H2O + 4-ammoniobutanal + NAD(+) <-> 2 H(+) + NADH(2-) + 4-aminobutanoate  (intracellular)
   Genes: exaC [AOLE_06655]

39. N4-Acetylaminobutanal:NAD+ oxidoreductase, EC 1.2.1.3
   2 H(+) + NADH(2-) + 4-acetamidobutanoate <-> 4-acetamidobutanal + H2O + NAD(+)  (intracellular)
   Genes: exaC [AOLE_06655]

40. L-proline:(acceptor) oxidoreductase, EC 1.5.99.8
   H(+) + AH2 + (S)-1-pyrroline-5-carboxylate <-> L-proline + an oxidized electron acceptor  (intracellular)
   Genes: putA [AOLE_11005] or AOLE_RS13195 [AOLE_13190] or proC [AOLE_16410]

41. N-Acetylputrescine acetylhydrolase, EC 3.5.1.62
   putrescine + acetate <-> N-acetylputrescinium + H2O  (intracellular)
   Genes: AOLE_RS10775 [AOLE_10735]

42. ATP:N-acetyl-L-glutamate 5-phosphotransferase, EC 2.7.2.8
   ATP + N-acetyl-L-glutamate(2-) <-> N-acetyl-L-gamma-glutamyl phosphate(3-) + ADP  (intracellular)
   Genes: argB [AOLE_15270]

43. succinyl-CoA:L-arginine N2-succinyltransferase, EC 2.3.1.109
   H(+) + CoA + N(2)-(3-carboxylatopropionyl)-L-arginine(1-) <-> L-argininium(1+) + succinyl-CoA(5-)  (intracellular)
   Genes: astA [AOLE_01805] or astA [AOLE_13885]

44. 2-(Nomega-L-arginino)succinate arginine-lyase (fumarate-forming), EC 4.3.2.1
   L-argininium(1+) + fumarate(2-) <-> (N(omega)-L-arginino)succinate(1-)  (intracellular)
   Genes: argH [AOLE_18110]

45. L-Citrulline:L-aspartate ligase (AMP-forming), EC 6.3.4.5
   H(+) + diphosphate(3-) + AMP + (N(omega)-L-arginino)succinate(1-) <-> L-citrulline zwitterion + ATP + L-aspartate(1-)  (intracellular)
   Genes: argG [AOLE_14010]

46. Urea:carbon-dioxide ligase (ADP-forming), EC 6.3.4.6
   H(+) + urea-1-carboxylate + ADP + phosphate <-> urea + ATP + bicarbonate  (intracellular)
   Genes: uca [AOLE_12400]

Subsystem: Arginine and proline metabolism